One subsystem of EMBL GEMs Lyngbya confervoides BDU141951, a genome-scale metabolic model of Lyngbya confervoides BDU141951: 6 reactions and 5 genes.
The model file names no subsystems; reactions are grouped by the subsystem or pathway that their identifiers have in BiGG, VMH, KEGG or MetaCyc, so a group may be only a fragment of its pathway.

1. 4 hydroxybenzoate NADPHoxygen oxidoreductase  3 hydroxylating, EC 1.14.13.33
   4-Hydroxybenzoate + H+ + Nicotinamide adenine dinucleotide phosphate - reduced + O2 → H2O + Nicotinamide adenine dinucleotide phosphate + 3,4-Dihydroxybenzoate  (cytosol)
   Genes: WP_039724000.1

2. Protocatechuate 3 4 dioxygenase, EC 1.13.11.3
   O2 + 3,4-Dihydroxybenzoate → 2 H+ + Cis,cis-Butadiene-1,2,4-tricarboxylate  (cytosol)
   Genes: WP_039723997.1 and WP_039723998.1

3. MUCCY kt, EC 5.5.1.2
   H+ + Cis,cis-Butadiene-1,2,4-tricarboxylate → 4-Carboxymuconolactone  (cytosol)
   Genes: WP_039724002.1

4. 4CMLCL kt, EC 4.1.1.44
   H+ + 4-Carboxymuconolactone → CO2 + 5-Oxo-4,5-dihydrofuran-2-acetate  (cytosol)
   Genes: WP_039723999.1

5. 3-oxoadipate enol-lactone hydrolase, EC 3.1.1.24
   H2O + 5-Oxo-4,5-dihydrofuran-2-acetate → H+ + 3-Oxoadipate  (cytosol)

6. 3-oxoadipate CoA-transferase, EC 2.8.3.6
   Succinyl-CoA + 3-Oxoadipate → 3-Oxoadipyl-CoA + Succinate  (cytosol)

Genes: WP_039723999.1, WP_039724000.1, WP_039724002.1, WP_039723997.1, WP_039723998.1

Subsystem: Aromatic Compounds Degradation, B Ketoadipate pathway